Fatty acid oxidation in Lelliottia amnigena
Subsystem of Lelliottia_amnigena_S20_bc20_testmultiplegenomes (TheMEMOLab/SalmonMicrobialGenomeAtlas_SMGA), a genome-scale metabolic model of Lelliottia amnigena. It holds 22 reactions and 26 genes.

1. 2-acyl-glycerophospho-ethanolamine acyltransferase (n-C18:1)
   2-Acyl-sn-glycero-3-phosphoethanolamine (n-C18:1) + ATP + octadecenoate (n-C18:1) -> AMP + phosphatidylethanolamine (dioctadec-11-enoyl, n-C18:1) + Diphosphate  (cytosol)
   Genes: (Lelliottia_amnigena_S20_bc20__testmultiplegenomes.RAST.CDS.2759 or Lelliottia_amnigena_S20_bc20__testmultiplegenomes.RAST.CDS.2758 or Lelliottia_amnigena_S20_bc20__testmultiplegenomes.RAST.CDS.2760) or (Lelliottia_amnigena_S20_bc20__testmultiplegenomes.RAST.CDS.2760 or Lelliottia_amnigena_S20_bc20__testmultiplegenomes.RAST.CDS.2758 or Lelliottia_amnigena_S20_bc20__testmultiplegenomes.RAST.CDS.2759)

2. 2-acyl-glycerophospho-glycerol acyltransferase (n-C16:1)
   2-Acyl-sn-glycero-3-phosphoglycerol (n-C16:1) + ATP + Hexadecenoate (n-C16:1) -> AMP + Phosphatidylglycerol (dihexadec-9-enoyl, n-C16:1) + Diphosphate  (cytosol)
   Genes: (Lelliottia_amnigena_S20_bc20__testmultiplegenomes.RAST.CDS.2758 or Lelliottia_amnigena_S20_bc20__testmultiplegenomes.RAST.CDS.2760 or Lelliottia_amnigena_S20_bc20__testmultiplegenomes.RAST.CDS.2759) or (Lelliottia_amnigena_S20_bc20__testmultiplegenomes.RAST.CDS.2759 or Lelliottia_amnigena_S20_bc20__testmultiplegenomes.RAST.CDS.2760 or Lelliottia_amnigena_S20_bc20__testmultiplegenomes.RAST.CDS.2758)

3. 2-acyl-glycerophospho-glycerol acyltransferase (n-C18:1)
   2-Acyl-sn-glycero-3-phosphoglycerol (n-C18:1) + ATP + octadecenoate (n-C18:1) -> AMP + Phosphatidylglycerol (dioctadec-11-enoyl, n-C18:1) + Diphosphate  (cytosol)
   Genes: (Lelliottia_amnigena_S20_bc20__testmultiplegenomes.RAST.CDS.2758 or Lelliottia_amnigena_S20_bc20__testmultiplegenomes.RAST.CDS.2760 or Lelliottia_amnigena_S20_bc20__testmultiplegenomes.RAST.CDS.2759) or (Lelliottia_amnigena_S20_bc20__testmultiplegenomes.RAST.CDS.2759 or Lelliottia_amnigena_S20_bc20__testmultiplegenomes.RAST.CDS.2758 or Lelliottia_amnigena_S20_bc20__testmultiplegenomes.RAST.CDS.2760)

4. acetyl-CoA C-acyltransferase (butanoyl-CoA) (r), EC 2.3.1.16, 2.3.1.9
   Acetyl-CoA + Butanoyl-CoA <-> 3-Oxohexanoyl-CoA + CoA  (cytosol)
   Genes: (Lelliottia_amnigena_S20_bc20__testmultiplegenomes.RAST.CDS.3956 or Lelliottia_amnigena_S20_bc20__testmultiplegenomes.RAST.CDS.1083 or Lelliottia_amnigena_S20_bc20__testmultiplegenomes.RAST.CDS.3957 or Lelliottia_amnigena_S20_bc20__testmultiplegenomes.RAST.CDS.1084) or (Lelliottia_amnigena_S20_bc20__testmultiplegenomes.RAST.CDS.2800 or Lelliottia_amnigena_S20_bc20__testmultiplegenomes.RAST.CDS.2801)

5. acetyl-CoA C-acyltransferase (hexanoyl-CoA) (r), EC 2.3.1.9
   Acetyl-CoA + Hexanoyl-CoA (n-C6:0CoA) <-> 3-Oxooctanoyl-CoA + CoA  (cytosol)
   Genes: Lelliottia_amnigena_S20_bc20__testmultiplegenomes.RAST.CDS.3957 or Lelliottia_amnigena_S20_bc20__testmultiplegenomes.RAST.CDS.1083 or Lelliottia_amnigena_S20_bc20__testmultiplegenomes.RAST.CDS.3956 or Lelliottia_amnigena_S20_bc20__testmultiplegenomes.RAST.CDS.1084

6. acetyl-CoA C-acyltransferase (octanoyl-CoA) (r), EC 2.3.1.16, 2.3.1.9
   Acetyl-CoA + Octanoyl-CoA (n-C8:0CoA) <-> 3-Oxodecanoyl-CoA + CoA  (cytosol)
   Genes: (Lelliottia_amnigena_S20_bc20__testmultiplegenomes.RAST.CDS.3956 or Lelliottia_amnigena_S20_bc20__testmultiplegenomes.RAST.CDS.1083 or Lelliottia_amnigena_S20_bc20__testmultiplegenomes.RAST.CDS.3957 or Lelliottia_amnigena_S20_bc20__testmultiplegenomes.RAST.CDS.1084) or (Lelliottia_amnigena_S20_bc20__testmultiplegenomes.RAST.CDS.1084 or Lelliottia_amnigena_S20_bc20__testmultiplegenomes.RAST.CDS.1083 or Lelliottia_amnigena_S20_bc20__testmultiplegenomes.RAST.CDS.3956 or Lelliottia_amnigena_S20_bc20__testmultiplegenomes.RAST.CDS.3957)

7. acetyl-CoA C-acyltransferase (decanoyl-CoA) (r), EC 2.3.1.9
   Acetyl-CoA + Decanoyl-CoA (n-C10:0CoA) <-> 3-Oxododecanoyl-CoA + CoA  (cytosol)
   Genes: (Lelliottia_amnigena_S20_bc20__testmultiplegenomes.RAST.CDS.1084 or Lelliottia_amnigena_S20_bc20__testmultiplegenomes.RAST.CDS.3957 or Lelliottia_amnigena_S20_bc20__testmultiplegenomes.RAST.CDS.1083 or Lelliottia_amnigena_S20_bc20__testmultiplegenomes.RAST.CDS.3956) or (Lelliottia_amnigena_S20_bc20__testmultiplegenomes.RAST.CDS.3957 or Lelliottia_amnigena_S20_bc20__testmultiplegenomes.RAST.CDS.3956 or Lelliottia_amnigena_S20_bc20__testmultiplegenomes.RAST.CDS.1083 or Lelliottia_amnigena_S20_bc20__testmultiplegenomes.RAST.CDS.1084)

8. acetyl-CoA C-acyltransferase (dodecanoyl-CoA) (r), EC 2.3.1.16, 2.3.1.9
   Acetyl-CoA + Dodecanoyl-CoA (n-C12:0CoA) <-> 3-Oxotetradecanoyl-CoA + CoA  (cytosol)
   Genes: (Lelliottia_amnigena_S20_bc20__testmultiplegenomes.RAST.CDS.1084 or Lelliottia_amnigena_S20_bc20__testmultiplegenomes.RAST.CDS.1083 or Lelliottia_amnigena_S20_bc20__testmultiplegenomes.RAST.CDS.3956 or Lelliottia_amnigena_S20_bc20__testmultiplegenomes.RAST.CDS.3957) or (Lelliottia_amnigena_S20_bc20__testmultiplegenomes.RAST.CDS.3956 or Lelliottia_amnigena_S20_bc20__testmultiplegenomes.RAST.CDS.1083 or Lelliottia_amnigena_S20_bc20__testmultiplegenomes.RAST.CDS.3957 or Lelliottia_amnigena_S20_bc20__testmultiplegenomes.RAST.CDS.1084)

9. acetyl-CoA C-acyltransferase (tetradecanoyl-CoA) (r), EC 2.3.1.155, 2.3.1.16, 2.3.1.9
   Acetyl-CoA + Tetradecanoyl-CoA (n-C14:0CoA) <-> 3-oxopalmitoyl-CoA(4-) + CoA  (cytosol)
   Genes: Lelliottia_amnigena_S20_bc20__testmultiplegenomes.RAST.CDS.1084 or Lelliottia_amnigena_S20_bc20__testmultiplegenomes.RAST.CDS.1083 or Lelliottia_amnigena_S20_bc20__testmultiplegenomes.RAST.CDS.3956 or Lelliottia_amnigena_S20_bc20__testmultiplegenomes.RAST.CDS.3957

10. Acetyl Coenzyme A Carboxylase, EC 6.4.1.2
   Acetyl-CoA + ATP + Bicarbonate -> ADP + H+ + Malonyl-CoA + phosphate  (cytosol)
   Genes: (Lelliottia_amnigena_S20_bc20__testmultiplegenomes.RAST.CDS.483 or Lelliottia_amnigena_S20_bc20__testmultiplegenomes.RAST.CDS.485 or Lelliottia_amnigena_S20_bc20__testmultiplegenomes.RAST.CDS.484 or Lelliottia_amnigena_S20_bc20__testmultiplegenomes.RAST.CDS.482 or Lelliottia_amnigena_S20_bc20__testmultiplegenomes.RAST.CDS.486) or Lelliottia_amnigena_S20_bc20__testmultiplegenomes.RAST.CDS.1112

11. Malonyl Coenzyme A-Acp Transacylase, EC 2.3.1.-, 2.3.1.0, 2.3.1.39
   acyl carrier protein + Malonyl-CoA <-> CoA + Malonyl-[acyl-carrier protein]  (cytosol)
   Genes: Lelliottia_amnigena_S20_bc20__testmultiplegenomes.RAST.CDS.7260 or (Lelliottia_amnigena_S20_bc20__testmultiplegenomes.RAST.CDS.3574 or Lelliottia_amnigena_S20_bc20__testmultiplegenomes.RAST.CDS.3575 or Lelliottia_amnigena_S20_bc20__testmultiplegenomes.RAST.CDS.7262 or Lelliottia_amnigena_S20_bc20__testmultiplegenomes.RAST.CDS.3576)

12. Acetyl Coenzyme A Acp Transacylase, EC 2.3.1.-, 2.3.1.179, 2.3.1.180
   acyl carrier protein + Acetyl-CoA <-> Acetyl-ACP + CoA  (cytosol)
   Genes: Lelliottia_amnigena_S20_bc20__testmultiplegenomes.RAST.CDS.7260

13. fatty-acid-CoA thioesterase (dodecanoate), EC 3.1.2.2
   Dodecanoyl-CoA (n-C12:0CoA) + H2O -> CoA + laurate + H+  (cytosol)
   Genes: Lelliottia_amnigena_S20_bc20__testmultiplegenomes.RAST.CDS.165 or Lelliottia_amnigena_S20_bc20__testmultiplegenomes.RAST.CDS.170 or Lelliottia_amnigena_S20_bc20__testmultiplegenomes.RAST.CDS.166 or Lelliottia_amnigena_S20_bc20__testmultiplegenomes.RAST.CDS.167 or Lelliottia_amnigena_S20_bc20__testmultiplegenomes.RAST.CDS.169 or Lelliottia_amnigena_S20_bc20__testmultiplegenomes.RAST.CDS.168

14. fatty-acid-CoA thioesterase (tetradecenoate)
   H2O + Tetradecenoyl-CoA (n-C14:1CoA) -> CoA + H+ + tetradecenoate (n-C14:1)  (cytosol)
   Genes: Lelliottia_amnigena_S20_bc20__testmultiplegenomes.RAST.CDS.170 or Lelliottia_amnigena_S20_bc20__testmultiplegenomes.RAST.CDS.165 or Lelliottia_amnigena_S20_bc20__testmultiplegenomes.RAST.CDS.166 or Lelliottia_amnigena_S20_bc20__testmultiplegenomes.RAST.CDS.167 or Lelliottia_amnigena_S20_bc20__testmultiplegenomes.RAST.CDS.168 or Lelliottia_amnigena_S20_bc20__testmultiplegenomes.RAST.CDS.169

15. 2-acyl-glycerophospho-ethanolamine acyltransferase (n-C14:1)
   2-Acyl-sn-glycero-3-phosphoethanolamine (n-C14:1) + ATP + tetradecenoate (n-C14:1) -> AMP + phosphatidylethanolamine (ditetradec-7-enoyl, n-C14:1) + Diphosphate  (cytosol)
   Genes: (Lelliottia_amnigena_S20_bc20__testmultiplegenomes.RAST.CDS.2759 or Lelliottia_amnigena_S20_bc20__testmultiplegenomes.RAST.CDS.2760 or Lelliottia_amnigena_S20_bc20__testmultiplegenomes.RAST.CDS.2758) or (Lelliottia_amnigena_S20_bc20__testmultiplegenomes.RAST.CDS.2759 or Lelliottia_amnigena_S20_bc20__testmultiplegenomes.RAST.CDS.2760 or Lelliottia_amnigena_S20_bc20__testmultiplegenomes.RAST.CDS.2758)

16. fatty-acid-CoA thioesterase (hexadecanoate), EC 3.1.2.2, 3.1.2.22
   H2O + Palmitoyl-CoA (n-C16:0CoA) -> CoA + H+ + Hexadecanoate (n-C16:0)  (cytosol)
   Genes: Lelliottia_amnigena_S20_bc20__testmultiplegenomes.RAST.CDS.165 or Lelliottia_amnigena_S20_bc20__testmultiplegenomes.RAST.CDS.170 or Lelliottia_amnigena_S20_bc20__testmultiplegenomes.RAST.CDS.167 or Lelliottia_amnigena_S20_bc20__testmultiplegenomes.RAST.CDS.166 or Lelliottia_amnigena_S20_bc20__testmultiplegenomes.RAST.CDS.168 or Lelliottia_amnigena_S20_bc20__testmultiplegenomes.RAST.CDS.169

17. 2-acyl-glycerophospho-ethanolamine acyltransferase (n-C16:0), EC 2.3.1.40
   2-Acyl-sn-glycero-3-phosphoethanolamine (n-C16:0) + ATP + Hexadecanoate (n-C16:0) -> AMP + phosphatidylethanolamine (dihexadecanoyl, n-C16:0) + Diphosphate  (cytosol)
   Genes: (Lelliottia_amnigena_S20_bc20__testmultiplegenomes.RAST.CDS.2758 or Lelliottia_amnigena_S20_bc20__testmultiplegenomes.RAST.CDS.2760 or Lelliottia_amnigena_S20_bc20__testmultiplegenomes.RAST.CDS.2759) or (Lelliottia_amnigena_S20_bc20__testmultiplegenomes.RAST.CDS.2760 or Lelliottia_amnigena_S20_bc20__testmultiplegenomes.RAST.CDS.2758 or Lelliottia_amnigena_S20_bc20__testmultiplegenomes.RAST.CDS.2759)

18. 2-acyl-glycerophospho-glycerol acyltransferase (n-C16:0)
   2-Acyl-sn-glycero-3-phosphoglycerol (n-C16:0) + ATP + Hexadecanoate (n-C16:0) -> AMP + Phosphatidylglycerol (dihexadecanoyl, n-C16:0) + Diphosphate  (cytosol)
   Genes: (Lelliottia_amnigena_S20_bc20__testmultiplegenomes.RAST.CDS.2759 or Lelliottia_amnigena_S20_bc20__testmultiplegenomes.RAST.CDS.2760 or Lelliottia_amnigena_S20_bc20__testmultiplegenomes.RAST.CDS.2758) or (Lelliottia_amnigena_S20_bc20__testmultiplegenomes.RAST.CDS.2759 or Lelliottia_amnigena_S20_bc20__testmultiplegenomes.RAST.CDS.2760 or Lelliottia_amnigena_S20_bc20__testmultiplegenomes.RAST.CDS.2758)

19. fatty-acid-CoA thioesterase (octadecanoate), EC 3.1.2.2
   H2O + Stearoyl-CoA (n-C18:0CoA) -> CoA + H+ + octadecanoate (n-C18:0)  (cytosol)
   Genes: Lelliottia_amnigena_S20_bc20__testmultiplegenomes.RAST.CDS.170 or Lelliottia_amnigena_S20_bc20__testmultiplegenomes.RAST.CDS.165 or Lelliottia_amnigena_S20_bc20__testmultiplegenomes.RAST.CDS.167 or Lelliottia_amnigena_S20_bc20__testmultiplegenomes.RAST.CDS.166 or Lelliottia_amnigena_S20_bc20__testmultiplegenomes.RAST.CDS.169 or Lelliottia_amnigena_S20_bc20__testmultiplegenomes.RAST.CDS.168

20. 2-acyl-glycerophospho-ethanolamine acyltransferase (n-C18:0), EC 2.3.1.40
   2-Acyl-sn-glycero-3-phosphoethanolamine (n-C18:0) + ATP + octadecanoate (n-C18:0) -> AMP + phosphatidylethanolamine (dioctadecanoyl, n-C18:0) + Diphosphate  (cytosol)
   Genes: (Lelliottia_amnigena_S20_bc20__testmultiplegenomes.RAST.CDS.2760 or Lelliottia_amnigena_S20_bc20__testmultiplegenomes.RAST.CDS.2758 or Lelliottia_amnigena_S20_bc20__testmultiplegenomes.RAST.CDS.2759) or (Lelliottia_amnigena_S20_bc20__testmultiplegenomes.RAST.CDS.2759 or Lelliottia_amnigena_S20_bc20__testmultiplegenomes.RAST.CDS.2760 or Lelliottia_amnigena_S20_bc20__testmultiplegenomes.RAST.CDS.2758)

21. 2-acyl-glycerophospho-glycerol acyltransferase (n-C18:0)
   2-Acyl-sn-glycero-3-phosphoglycerol (n-C18:0) + ATP + octadecanoate (n-C18:0) -> AMP + Phosphatidylglycerol (dioctadecanoyl, n-C18:0) + Diphosphate  (cytosol)
   Genes: (Lelliottia_amnigena_S20_bc20__testmultiplegenomes.RAST.CDS.2758 or Lelliottia_amnigena_S20_bc20__testmultiplegenomes.RAST.CDS.2760 or Lelliottia_amnigena_S20_bc20__testmultiplegenomes.RAST.CDS.2759) or (Lelliottia_amnigena_S20_bc20__testmultiplegenomes.RAST.CDS.2760 or Lelliottia_amnigena_S20_bc20__testmultiplegenomes.RAST.CDS.2758 or Lelliottia_amnigena_S20_bc20__testmultiplegenomes.RAST.CDS.2759)

22. fatty-acid-CoA thioesterase (tetradecanoate)
   H2O + Tetradecanoyl-CoA (n-C14:0CoA) -> CoA + H+ + tetradecanoate (n-C14:0)  (cytosol)
   Genes: Lelliottia_amnigena_S20_bc20__testmultiplegenomes.RAST.CDS.169 or Lelliottia_amnigena_S20_bc20__testmultiplegenomes.RAST.CDS.168 or Lelliottia_amnigena_S20_bc20__testmultiplegenomes.RAST.CDS.165 or Lelliottia_amnigena_S20_bc20__testmultiplegenomes.RAST.CDS.170 or Lelliottia_amnigena_S20_bc20__testmultiplegenomes.RAST.CDS.167 or Lelliottia_amnigena_S20_bc20__testmultiplegenomes.RAST.CDS.166